# Oocyte meiosis - Emydura macquarii macquarii (eastern short-necked turtle)
KEGG pathway emq04114
Organism: Emydura macquarii macquarii (eastern short-necked turtle) (Eukaryotes > Animals > Reptiles > Testudines)
Projected from a reference pathway through KEGG orthologs, so not all of it need apply to this organism.
Only part of this genome's gene assignments is listed here.
Class: Cellular Processes > Cell growth and death

## Interactions and regulation (reference wiring, genes placed by orthology)
* Key: -> activation, -| inhibition, => induced expression, =| repressed expression, --- binding, -+- dissociation, ..> indirect effect, -/- lost interaction, ... state change.
* INS -> IGF1R/137149665 [IGF1R]
* IGF1 -> IGF1R/137149665 [IGF1R]
* Progesterone is linked to PGR and AR (relation type not given)
* PLK1 -> CPEB2 group (CPEB2, CPEB3, CPEB1, CPEB4) (phosphorylation)
* MOS -> MAP2K1 (phosphorylation)
* MAP2K1 -> MAPK1/MAPK3 (phosphorylation)
* MAPK1/MAPK3 -> RPS6KA1 group (RPS6KA1, RPS6KA3, RPS6KA6, 137145253 [RPS6KA]) (phosphorylation)
* RPS6KA1 group -> BUB1 (phosphorylation)
* BUB1 -> MAD2L1
* BUB1 ..> SGO1
* MAD2L1 -| ANAPC1 group (ANAPC1, ANAPC2, CDC27, ANAPC5, CDC16, ANAPC7, ANAPC10, ANAPC11, CDC26, ANAPC13, ANAPC15, ANAPC16) (phosphorylation)
* SGO1 --- the complex of PPP2R5D group (PPP2R5D, PPP2R5B, PPP2R5E, PPP2R5C, PPP2R5A) + PPP2R1A/PPP2CB
* the complex of PPP2R5D group + PPP2R1A/PPP2CB -> REC8
* CALML4 group (CALML4, CALM1, CALM3, CALM2, CALML6, 137144522 [CALM], 137163117 [CALM]) -> PPP3CB group (PPP3CB, PPP3CC, PPP3CA, PPP3R1); CAMK2G group (CAMK2G, CAMK2B, CAMK2D, CAMK2A)
* PPP3CB group -> the complex of ANAPC1 group + CDC20 (dephosphorylation)
* the complex of ANAPC1 group + CDC20 -| PTTG1; CCNB1 (ubiquitination)
* PTTG1 -| ESPL1
* ESPL1 -| REC8
* the complex of CCNE2/CCNE1 + CDK2 -| ANAPC1 group (phosphorylation)
* the complex of ANAPC1 group + CDC20 -| CCNB2 (ubiquitination)
* the complex of CDK1 + CCNB2 -> SLK/137147858 [SLK]; CPEB2 group (phosphorylation)
* SLK/137147858 [SLK] -> PLK1 (phosphorylation)
* the complex of ANAPC1 group + CDC20 -| CCNB2; PTTG1 (ubiquitination)

## Genes
* CDK1 (137156022): cyclin-dependent kinase 1 [K02087; EC 2.7.11.22, 2.7.11.23]
* BUB1 (137143204): checkpoint serine/threonine-protein kinase [K02178; EC 2.7.11.1]
* 137144522: calmodulin [K02183]
* CALML4 (137158301): calmodulin [K02183]
* CALM1 (137158528): calmodulin [K02183]
* CALM3 (137158855): calmodulin [K02183]
* 137163117: calmodulin [K02183]
* CALM2 (137164316): calmodulin [K02183]
* CALML6 (137165765): calmodulin [K02183]
* CDK2 (137141069): cyclin-dependent kinase 2 [K02206; EC 2.7.11.22]
* ESPL1 (137140863): separase [K02365; EC 3.4.22.49]
* MAD2L1 (137153718): mitotic spindle assembly checkpoint protein MAD2 [K02537]
* CPEB2 (137141421): cytoplasmic polyadenylation element-binding protein [K02602]
* CPEB3 (137156160): cytoplasmic polyadenylation element-binding protein [K02602]
* CPEB1 (137158241): cytoplasmic polyadenylation element-binding protein [K02602]
* CPEB4 (137165825): cytoplasmic polyadenylation element-binding protein [K02602]
* SKP1 (137165232): S-phase kinase-associated protein 1 [K03094]
* CUL1 (137154611): cullin 1 [K03347]
* ANAPC1 (137143184): anaphase-promoting complex subunit 1 [K03348]
* ANAPC2 (137161957): anaphase-promoting complex subunit 2 [K03349]
* CDC27 (137148343): anaphase-promoting complex subunit 3 [K03350]
* ANAPC5 (137147481): anaphase-promoting complex subunit 5 [K03352]
* CDC16 (137163424): anaphase-promoting complex subunit 6 [K03353]
* ANAPC7 (137147487): anaphase-promoting complex subunit 7 [K03354]
* ANAPC10 (137155559): anaphase-promoting complex subunit 10 [K03357]
* ANAPC11 (137152511): anaphase-promoting complex subunit 11 [K03358]
* CDC26 (137162003): anaphase-promoting complex subunit 12 [K03359]
* BTRC (137146078): F-box and WD-40 domain protein 1/11 [K03362]
* FBXW11 (137165470): F-box and WD-40 domain protein 1/11 [K03362]
* CDC20 (137166118): cell division cycle 20, cofactor of APC complex [K03363]
* PPP2R1A (137152267): serine/threonine-protein phosphatase 2A regulatory subunit A [K03456]
* RBX1 (137160754): E3 ubiquitin-protein ligase RBX1 [K03868; EC 2.3.2.32]
* PRKACB (137146921): protein kinase A [K04345; EC 2.7.11.11]
* PRKACA (137163540): protein kinase A [K04345; EC 2.7.11.11]
* PPP3CB (137146588): serine/threonine-protein phosphatase 2B catalytic subunit [K04348; EC 3.1.3.16]
* PPP3CC (137150023): serine/threonine-protein phosphatase 2B catalytic subunit [K04348; EC 3.1.3.16]
* PPP3CA (137156684): serine/threonine-protein phosphatase 2B catalytic subunit [K04348; EC 3.1.3.16]
* MOS (137156850): proto-oncogene serine/threonine-protein kinase mos [K04367; EC 2.7.11.1]
* MAP2K1 (137158024): mitogen-activated protein kinase kinase 1 [K04368; EC 2.7.12.2]
* MAPK1 (137147572): mitogen-activated protein kinase 1/3 [K04371; EC 2.7.11.24]
* MAPK3 (137163585): mitogen-activated protein kinase 1/3 [K04371; EC 2.7.11.24]
* 137145253: ribosomal protein S6 kinase alpha-1/2/3/6 [K04373; EC 2.7.11.1]
* RPS6KA1 (137149734): ribosomal protein S6 kinase alpha-1/2/3/6 [K04373; EC 2.7.11.1]
* RPS6KA3 (137150942): ribosomal protein S6 kinase alpha-1/2/3/6 [K04373; EC 2.7.11.1]
* RPS6KA6 (137153229): ribosomal protein S6 kinase alpha-1/2/3/6 [K04373; EC 2.7.11.1]
* PPP2CB (137158934): serine/threonine-protein phosphatase 2A catalytic subunit [K04382; EC 3.1.3.16]
* MAPK14 (137142463): p38 MAP kinase [K04441; EC 2.7.11.24]
* MAPK13 (137142476): p38 MAP kinase [K04441; EC 2.7.11.24]
* MAPK11 (137163888): p38 MAP kinase [K04441; EC 2.7.11.24]
* MAPK12 (137163890): p38 MAP kinase [K04441; EC 2.7.11.24]
* CAMK2G (137146290): calcium/calmodulin-dependent protein kinase (CaM kinase) II [K04515; EC 2.7.11.17]
* CAMK2B (137147921): calcium/calmodulin-dependent protein kinase (CaM kinase) II [K04515; EC 2.7.11.17]
* CAMK2D (137160221): calcium/calmodulin-dependent protein kinase (CaM kinase) II [K04515; EC 2.7.11.17]
* CAMK2A (137165617): calcium/calmodulin-dependent protein kinase (CaM kinase) II [K04515; EC 2.7.11.17]
* INS (137147981): insulin [K04526]
* ITPR1 (137150443): inositol 1,4,5-triphosphate receptor type 1 [K04958]
* ITPR2 (137160625): inositol 1,4,5-triphosphate receptor type 2 [K04959]
* 137149665: insulin-like growth factor 1 receptor [K05087; EC 2.7.10.1]
* IGF1R (137158065): insulin-like growth factor 1 receptor [K05087; EC 2.7.10.1]
* IGF1 (137145439): insulin-like growth factor 1 [K05459]
* CCNB1 (137166643): G2/mitotic-specific cyclin-B1 [K05868]
* PPP3R1 (137164402): serine/threonine-protein phosphatase 2B regulatory subunit [K06268]
* PPP1CA (137142625): serine/threonine-protein phosphatase PP1 catalytic subunit [K06269; EC 3.1.3.16]
* PPP1CC (137147453): serine/threonine-protein phosphatase PP1 catalytic subunit [K06269; EC 3.1.3.16]
* PPP1CB (137164172): serine/threonine-protein phosphatase PP1 catalytic subunit [K06269; EC 3.1.3.16]
* CCNE2 (137145809): G1/S-specific cyclin-E1 [K06626]
* CCNE1 (137147694): G1/S-specific cyclin-E1 [K06626]
* YWHAE (137164945): 14-3-3 protein epsilon [K06630]
* PLK1 (137144078): polo-like kinase 1 [K06631; EC 2.7.11.21]
* PTTG1 (137165328): securin [K06635]
* SMC1B (137141923): structural maintenance of chromosome 1 [K06636]
* SMC1A (137155739): structural maintenance of chromosome 1 [K06636]
* SMC3 (137145952): structural maintenance of chromosome 3 (chondroitin sulfate proteoglycan 6) [K06669]
* ADCY1 (137154607): adenylate cyclase 1 [K08041; EC 4.6.1.1]
* ADCY2 (137167317): adenylate cyclase 2 [K08042; EC 4.6.1.1]
* ADCY3 (137142083): adenylate cyclase 3 [K08043; EC 4.6.1.1]
* ADCY4 (137149824): adenylate cyclase 4 [K08044; EC 4.6.1.1]
* ADCY5 (137153824): adenylate cyclase 5 [K08045; EC 4.6.1.1]
* ADCY6 (137140979): adenylate cyclase 6 [K08046; EC 4.6.1.1]
* ADCY7 (137154916): adenylate cyclase 7 [K08047; EC 4.6.1.1]
* ADCY8 (137141459): adenylate cyclase 8 [K08048; EC 4.6.1.1]
* ADCY9 (137155113): adenylate cyclase 9 [K08049; EC 4.6.1.1]
* PGR (137166235): progesterone receptor [K08556]
* AR (137153198): androgen receptor [K08557]
* SPDYC (137150484): speedy [K08694]
* SPDYA (137164174): speedy [K08694]
* SLK (137145965): STE20-like kinase [K08836; EC 2.7.11.1]
* 137147858: STE20-like kinase [K08836; EC 2.7.11.1]
* SGO1 (137162064): shugoshin-like 1 [K11580]
* PPP2R5D (137143239): serine/threonine-protein phosphatase 2A regulatory subunit B' [K11584]
* PPP2R5B (137150190): serine/threonine-protein phosphatase 2A regulatory subunit B' [K11584]
* PPP2R5E (137157571): serine/threonine-protein phosphatase 2A regulatory subunit B' [K11584]
* PPP2R5C (137157642): serine/threonine-protein phosphatase 2A regulatory subunit B' [K11584]
* PPP2R5A (137164265): serine/threonine-protein phosphatase 2A regulatory subunit B' [K11584]
* ANAPC13 (137147042): anaphase-promoting complex subunit 13 [K12456]
* REC8 (137143406): meiotic recombination protein REC8, animal type [K13054]
* YWHAZ (137146165): 14-3-3 protein beta/theta/zeta [K16197]
* YWHAQ (137150767): 14-3-3 protein beta/theta/zeta [K16197]
* YWHAB (137157144): 14-3-3 protein beta/theta/zeta [K16197]
* YWHAG (137146516): 14-3-3 protein gamma/eta [K16198]
* YWHAH (137154411): 14-3-3 protein gamma/eta [K16198]
* CCNB2 (137158224): G2/mitotic-specific cyclin-B2 [K21770]
* ANAPC15 (137147184): anaphase-promoting complex subunit 15 [K25228]
* ANAPC16 (137156089): anaphase-promoting complex subunit 16 [K25229]
